# Glycosphingolipid biosynthesis - globo and isoglobo series - Muscardinus avellanarius (hazel dormouse)
KEGG pathway mave00603
Organism: Muscardinus avellanarius (hazel dormouse)
Projected from a reference pathway through KEGG orthologs, so not all of it need apply to this organism.
Only part of this genome's gene assignments is listed here.
Class: Metabolism > Glycan biosynthesis and metabolism

Reactions:
  Globotriaosylceramide => Lactosylceramide. H2O + Globotriaosylceramide <=> D-Galactose + Lactosylceramide (R05961, EC 3.2.1.22). Catalysed by alpha-galactosidase: GLA (308279078).
  (Gal)4 (GalNAc)1 (Glc)1 (GlcNAc)1 (Cer)1 => (Gal)4 (GalNAc)1 (Glc)1 (GlcNAc)1 (LFuc)1 (Cer)1. GDP-L-fucose + G00103 <=> GDP + G00104 (R05904, EC 2.4.1.152). Catalysed by 4-galactosyl-N-acetylglucosaminide 3-alpha-L-fucosyltransferase: FUT9 (308266170).
  Galactosylgloboside => Globo-H. GDP-L-fucose + Galactosylgloboside <=> GDP + Globo-H (R05968, EC 2.4.1.69). Catalysed by galactoside 2-L-fucosyltransferase 1/2: FUT1 (308268543).
